One subsystem of EMBL GEMs Opitutus terrae PB90 1, a genome-scale metabolic model of Opitutus terrae PB90 1: 3 reactions and 1 gene.
The model file names no subsystems; reactions are grouped by the subsystem or pathway that their identifiers have in BiGG, VMH, KEGG or MetaCyc, so a group may be only a fragment of its pathway.

1. Palmitoyl CoA desaturase  n C160CoA   n C161CoA, EC 1.14.19.1
   H+ + NADPH + O2 + Palmitoyl-CoA (n-C16:0CoA) => 2 H2O + Hexadecenoyl-CoA (n-C16:1CoA) + NADP+  (cytosol)
   Genes: WP_012375681.1

2. Stearoyl CoA desaturase  n C180CoA   n C181CoA, EC 1.14.19.1
   H+ + NADPH + O2 + Stearoyl-CoA (n-C18:0CoA) => 2 H2O + NADP+ + Octadecenoyl-CoA (n-C18:1CoA)  (cytosol)
   Genes: WP_012375681.1

3. FAO10
   ATP + 9 CoA + 7 FAD + 8 H2O + 8 NAD+ + Octadecenoate (n-C18:1) => 9 Acetyl-CoA + AMP + 7 FADH2 + 8 H+ + 8 NADH + Diphosphate  (cytosol)

Subsystem: Fatty Acid Metabolism